Dimethylallyl diphosphate biosynthesis in Maribacter orientalis

Class: Isoprenoid biosynthesis. Proteins placed by automatic annotation (unreviewed entries).

Other members. Genes: SAMN04488008_108138 (A0A1H7V7U0)
